Galactose metabolism in Deinococcus yavapaiensis KR-236

Class: Carbohydrate metabolism. Proteins placed by automatic annotation (unreviewed entries).

Member: UDP-glucose--hexose-1-phosphate uridylyltransferase (EC 2.7.7.12). Genes: DES52_105102 (A0A318S6R9)
  alpha-D-galactose 1-phosphate + UDP-alpha-D-glucose = alpha-D-glucose 1-phosphate + UDP-alpha-D-galactose [RHEA:13989]
Member: UDP-glucose 4-epimerase (EC 5.1.3.2). Genes: DES52_106151 (A0A318SJ21)
  UDP-alpha-D-glucose = UDP-alpha-D-galactose [RHEA:22168]
